Organism: Rattus norvegicus (translated from human by orthology)
Evidence: text mining, prediction, high-throughput screens or automatic expansion of pathway diagrams; not curated as such by hand

Text-mined or predicted regulation:
- Transcription factors without a cited paper, each regulates transcription of [this gene product]: A0A8I5ZMQ8, A6IHU9, Ets1, Hnf4a, Tfap2c [PAZAR, DoRothEA confidence D]; E2f4 [ARACNe-GTEx, PAZAR, DoRothEA confidence D]

Target: Ppm1g
Identifier: Q8K3W9